Organism: Setaria viridis
Source: PlantRegMap
Method: promoter motif matches that lie in conserved elements or pass the FunTFBS conservation filter

Targets with a functional binding site (FunTFBS) (9):
Sevir.3G075400, Sevir.9G088600, Sevir.1G144300, Sevir.3G214800, Sevir.9G154800, Sevir.5G244100, Sevir.1G220500, Sevir.9G501600, Sevir.3G410400

Targets with a motif in a conserved element (38):
Sevir.1G170100 Sevir.1G185100 Sevir.1G354800 Sevir.2G006400 Sevir.2G074700 Sevir.2G153900 Sevir.2G264200 Sevir.2G305800 Sevir.2G341000 Sevir.2G430600 Sevir.3G028000 Sevir.3G037800 Sevir.3G159700 Sevir.3G296500 Sevir.5G049200 Sevir.5G072000 Sevir.5G146400 Sevir.5G255300 Sevir.5G288800 Sevir.5G368800 Sevir.5G384300 Sevir.6G000800 Sevir.6G023400 Sevir.6G048800 Sevir.6G171200
Sevir.6G215800 Sevir.7G066300 Sevir.7G130600 Sevir.8G024400 Sevir.8G059100 Sevir.9G018700 Sevir.9G028900 Sevir.9G087300 Sevir.9G245300 Sevir.9G335600 Sevir.9G483000 Sevir.9G492400 Sevir.9G536700

Regulon: Sevir.9G034800 targets
